# One carbon pool by folate - Staphylococcus equorum
KEGG pathway seqo00670
Organism: Staphylococcus equorum (Prokaryotes > Bacteria > Bacilli > Staphylococcus)
Projected from a reference pathway through KEGG orthologs, so not all of it need apply to this organism.
Only part of this genome's gene assignments is listed here.
Class: Metabolism > Metabolism of cofactors and vitamins

C1-unit interconversion, prokaryotes (module M00140, complete in this genome)
1. Tetrahydrofolate <=> 5,10-Methylenetetrahydrofolate. 5,10-Methylenetetrahydrofolate + Glycine + H2O <=> Tetrahydrofolate + L-Serine (R00945, EC 2.1.2.1). Catalysed by glycine hydroxymethyltransferase: SE1039_18030.
2. 5,10-Methylenetetrahydrofolate <=> 5,10-Methenyltetrahydrofolate. 5,10-Methylenetetrahydrofolate + NADP+ <=> 5,10-Methenyltetrahydrofolate + NADPH (R01220, EC 1.5.1.5). Catalysed by methylenetetrahydrofolate dehydrogenase (NADP+) / methenyltetrahydrofolate cyclohydrolase: SE1039_08220.
3. 5,10-Methenyltetrahydrofolate <=> 10-Formyltetrahydrofolate. 5,10-Methenyltetrahydrofolate + H2O <=> 10-Formyltetrahydrofolate + H+ (R01655, EC 3.5.4.9). Catalysed by methylenetetrahydrofolate dehydrogenase (NADP+) / methenyltetrahydrofolate cyclohydrolase: SE1039_08220.
4. 10-Formyltetrahydrofolate <=> Tetrahydrofolate. Tetrahydrofolate + Formate + ATP <=> ADP + Orthophosphate + 10-Formyltetrahydrofolate (R00943, EC 6.3.4.3). Catalysed by formate--tetrahydrofolate ligase: SE1039_15540.

Betaine biosynthesis, choline => betaine (module M00555, complete in this genome)
1. Choline => Betaine aldehyde. Choline + Acceptor <=> Betaine aldehyde + Reduced acceptor (R01025, EC 1.1.99.1). Catalysed by choline dehydrogenase: SE1039_23550.
2. Betaine aldehyde => Betaine. Betaine aldehyde + NAD+ + H2O <=> Betaine + NADH + 2 H+ (R02565, EC 1.2.1.8). Catalysed by betaine-aldehyde dehydrogenase: SE1039_23560. Alternatively: Betaine aldehyde + NADP+ + H2O <=> Betaine + NADPH + 2 H+ (R02566, EC 1.2.1.8). Catalysed by betaine-aldehyde dehydrogenase: SE1039_23560.

Further reactions
* L-Cystathionine => L-Cysteine. L-Cystathionine + H2O <=> L-Cysteine + Ammonia + 2-Oxobutanoate (R01001, EC 4.4.1.1). Catalysed by cystathionine gamma-lyase / homocysteine desulfhydrase: SE1039_22900.
* L-Methionine => S-Adenosyl-L-methionine. Orthophosphate + Diphosphate + S-Adenosyl-L-methionine <=> ATP + L-Methionine + H2O (R00177, EC 2.5.1.6). Catalysed by S-adenosylmethionine synthetase: SE1039_16060.
* 5-Methyltetrahydrofolate <=> Tetrahydrofolate. 5-Methyltetrahydrofolate + L-Homocysteine <=> Tetrahydrofolate + L-Methionine (R00946, EC 2.1.1.13). Catalysed by methionine synthase / methylenetetrahydrofolate reductase (NADH): SE1039_00830.
* Tetrahydrofolate <=> 5,10-Methylenetetrahydrofolate. [Protein]-S8-aminomethyldihydrolipoyllysine + Tetrahydrofolate <=> Dihydrolipoylprotein + 5,10-Methylenetetrahydrofolate + Ammonia (R04125, EC 2.1.2.10). Catalysed by glycine cleavage system T protein (aminomethyltransferase): SE1039_13690.
* 5,10-Methylenetetrahydrofolate <=> Dihydrofolate. dUMP + 5,10-Methylenetetrahydrofolate <=> Dihydrofolate + dTMP (R02101, EC 2.1.1.45). Catalysed by thymidylate synthase: SE1039_12760.
* Dihydrofolate <=> Tetrahydrofolate. Tetrahydrofolate + NAD+ <=> Dihydrofolate + NADH + H+ (R00936, EC 1.5.1.3). Catalysed by dihydrofolate reductase: SE1039_12750.
* Dihydrofolate <=> Tetrahydrofolate. Tetrahydrofolate + NADP+ <=> Dihydrofolate + NADPH + H+ (R00939, EC 1.5.1.3). Catalysed by dihydrofolate reductase: SE1039_12750.
* 5,10-Methylenetetrahydrofolate => 5-Methyltetrahydrofolate. 5-Methyltetrahydrofolate + NAD+ <=> 5,10-Methylenetetrahydrofolate + NADH + H+ (R07168, EC 1.5.1.54). Catalysed by methionine synthase / methylenetetrahydrofolate reductase (NADH): SE1039_00830.
* 5,10-Methenyltetrahydrofolate => Folinic acid. Folinic acid <=> 5,10-Methenyltetrahydrofolate + H2O (R02300, EC 2.1.2.10). Catalysed by glycine cleavage system T protein (aminomethyltransferase): SE1039_13690.
* Folinic acid => 5,10-Methenyltetrahydrofolate. ATP + Folinic acid + H+ <=> ADP + Orthophosphate + 5,10-Methenyltetrahydrofolate (R02301, EC 6.3.3.2). Catalysed by 5-formyltetrahydrofolate cyclo-ligase: SE1039_13830.
* 5,10-Methenyltetrahydrofolate => Tetrahydrofolate. 5'-Phosphoribosylglycinamide + 5,10-Methenyltetrahydrofolate + H2O <=> 5'-Phosphoribosyl-N-formylglycinamide + Tetrahydrofolate (R04326, EC 2.1.2.2). Catalysed by phosphoribosylglycinamide formyltransferase 1: SE1039_08310.
* 10-Formyltetrahydrofolate => Tetrahydrofolate. 10-Formyltetrahydrofolate + H2O <=> Formate + Tetrahydrofolate (R00944, EC 3.5.1.10). Catalysed by formyltetrahydrofolate deformylase: SE1039_16350.
* 10-Formyltetrahydrofolate <=> Tetrahydrofolate. 10-Formyltetrahydrofolate + 5'-Phosphoribosylglycinamide <=> Tetrahydrofolate + 5'-Phosphoribosyl-N-formylglycinamide (R04325, EC 2.1.2.2). Catalysed by phosphoribosylglycinamide formyltransferase 1: SE1039_08310.
* 10-Formyltetrahydrofolate <=> Tetrahydrofolate. 10-Formyltetrahydrofolate + 1-(5'-Phosphoribosyl)-5-amino-4-imidazolecarboxamide <=> Tetrahydrofolate + 1-(5'-Phosphoribosyl)-5-formamido-4-imidazolecarboxamide (R04560, EC 2.1.2.3). Catalysed by phosphoribosylaminoimidazolecarboxamide formyltransferase / IMP cyclohydrolase: SE1039_08320.
* L-Homocysteine => L-Methionine. S-Methyl-L-methionine + L-Homocysteine <=> 2 L-Methionine (R11063, EC 2.1.1.10). Catalysed by homocysteine S-methyltransferase: SE1039_03470.
* Folate => Tetrahydrofolate. Tetrahydrofolate + 2 NAD+ <=> Folate + 2 NADH + 2 H+ (R00937, EC 1.5.1.3). Catalysed by dihydrofolate reductase: SE1039_12750.
* Folate => Tetrahydrofolate. Tetrahydrofolate + 2 NADP+ <=> Folate + 2 NADPH + 2 H+ (R00940, EC 1.5.1.3). Catalysed by dihydrofolate reductase: SE1039_12750.
* Folate <=> Dihydrofolate. Dihydrofolate + NAD+ <=> Folate + NADH + H+ (R02235, EC 1.5.1.3). Catalysed by dihydrofolate reductase: SE1039_12750.
* Folate <=> Dihydrofolate. Dihydrofolate + NADP+ <=> Folate + NADPH + H+ (R02236, EC 1.5.1.3). Catalysed by dihydrofolate reductase: SE1039_12750.

Other genes on the map
* SE1039_13680: glycine dehydrogenase subunit 1 [K00282; EC 1.4.4.2]
* SE1039_13670: glycine dehydrogenase subunit 2 [K00283; EC 1.4.4.2]
* SE1039_08560: dihydrolipoamide dehydrogenase [K00382; EC 1.8.1.4]
* SE1039_13490: dihydrolipoamide dehydrogenase [K00382; EC 1.8.1.4]

Modules complete in this genome
* Tetrahydrofolate biosynthesis, GTP => THF (M00126)
* C1-unit interconversion, prokaryotes (M00140)
* Betaine biosynthesis, choline => betaine (M00555)
* Glycine cleavage system (M00621)
